A KEGG organism pathway
Organism: Siccibacter colletis (Prokaryotes > Bacteria > Enterobacteria > Siccibacter)
The steps and any description are KEGG's general ones. This genome's genes are matched to them by orthology.

[Reactions]
* epsilon-Caprolactone => 6-Hydroxyhexanoic acid. epsilon-Caprolactone + H2O <=> 6-Hydroxyhexanoic acid (R03751, EC 3.1.1.17). Catalysed by gluconolactonase: KFZ77_18500.
* 5-Carboxy-2-pentenoyl-CoA => (3S)-3-Hydroxyadipyl-CoA. 5-Carboxy-2-pentenoyl-CoA + H2O <=> (3S)-3-Hydroxyadipyl-CoA (R06942, EC 4.2.1.17). Catalysed by 3-hydroxyacyl-CoA dehydrogenase / enoyl-CoA hydratase / 3-hydroxybutyryl-CoA epimerase: fadJ (KFZ77_13790); 3-hydroxyacyl-CoA dehydrogenase / enoyl-CoA hydratase / 3-hydroxybutyryl-CoA epimerase / enoyl-CoA isomerase: fadB (KFZ77_18750).
* (3S)-3-Hydroxyadipyl-CoA => 3-Oxoadipyl-CoA. (3S)-3-Hydroxyadipyl-CoA + NAD+ <=> 3-Oxoadipyl-CoA + NADH + H+ (R06941, EC 1.1.1.35). Catalysed by 3-hydroxyacyl-CoA dehydrogenase / enoyl-CoA hydratase / 3-hydroxybutyryl-CoA epimerase: fadJ; 3-hydroxyacyl-CoA dehydrogenase / enoyl-CoA hydratase / 3-hydroxybutyryl-CoA epimerase / enoyl-CoA isomerase: fadB.

Name of this pathway: Caprolactam degradation - Siccibacter colletis
KEGG pathway scol00930
Class: Metabolism > Xenobiotics biodegradation and metabolism
